# Lipopolysaccharide biosynthesis - Vibrio alginolyticus
KEGG pathway vag00540
Organism: Vibrio alginolyticus (Prokaryotes > Bacteria > other Gammaproteobacteria > Vibrio)
Genes are placed on KEGG's reference pathway by orthology. The organism may not use every step.
Class: Metabolism > Glycan biosynthesis and metabolism

KDO2-lipid A biosynthesis, Raetz pathway, LpxL-LpxM type (module M00060, complete in this genome)
1. UDP-N-acetyl-alpha-D-glucosamine => UDP-3-O-(3-hydroxytetradecanoyl)-N-acetylglucosamine. (3R)-3-Hydroxytetradecanoyl-[acyl-carrier protein] + UDP-N-acetyl-alpha-D-glucosamine <=> Acyl-carrier protein + UDP-3-O-(3-hydroxytetradecanoyl)-N-acetylglucosamine (R04567, EC 2.3.1.129). Catalysed by UDP-N-acetylglucosamine acyltransferase: N646_1415.
2. UDP-3-O-(3-hydroxytetradecanoyl)-N-acetylglucosamine => UDP-3-O-(3-hydroxytetradecanoyl)-D-glucosamine. UDP-3-O-(3-hydroxytetradecanoyl)-N-acetylglucosamine + H2O <=> UDP-3-O-(3-hydroxytetradecanoyl)-D-glucosamine + Acetate (R04587, EC 3.5.1.108). Catalysed by UDP-3-O-[3-hydroxymyristoyl] N-acetylglucosamine deacetylase: N646_2620.
3. UDP-3-O-(3-hydroxytetradecanoyl)-D-glucosamine => UDP-2,3-bis(3-hydroxytetradecanoyl)glucosamine. UDP-3-O-(3-hydroxytetradecanoyl)-D-glucosamine + (3R)-3-Hydroxytetradecanoyl-[acyl-carrier protein] <=> UDP-2,3-bis(3-hydroxytetradecanoyl)glucosamine + Acyl-carrier protein (R04550, EC 2.3.1.191). Catalysed by UDP-3-O-[3-hydroxymyristoyl] glucosamine N-acyltransferase: N646_1418.
4. UDP-2,3-bis(3-hydroxytetradecanoyl)glucosamine => Lipid X. UDP-2,3-bis(3-hydroxytetradecanoyl)glucosamine + H2O <=> UMP + Lipid X (R04549, EC 3.6.1.54). Catalysed by UDP-2,3-diacylglucosamine hydrolase: N646_0196.
5. UDP-2,3-bis(3-hydroxytetradecanoyl)glucosamine + Lipid X => Lipid A disaccharide. UDP-2,3-bis(3-hydroxytetradecanoyl)glucosamine + Lipid X <=> UDP + Lipid A disaccharide (R04606, EC 2.4.1.182). Catalysed by lipid-A-disaccharide synthase: N646_1414.
6. Lipid A disaccharide => 2,3,2'3'-Tetrakis(3-hydroxytetradecanoyl)-D-glucosaminyl-1,6-beta-D-glucosamine 1,4'-bisphosphate. ATP + Lipid A disaccharide <=> ADP + 2,3,2'3'-Tetrakis(3-hydroxytetradecanoyl)-D-glucosaminyl-1,6-beta-D-glucosamine 1,4'-bisphosphate (R04657, EC 2.7.1.130). Catalysed by tetraacyldisaccharide 4'-kinase: N646_0049.
7. 2,3,2'3'-Tetrakis(3-hydroxytetradecanoyl)-D-glucosaminyl-1,6-beta-D-glucosamine 1,4'-bisphosphate => 3-Deoxy-D-manno-octulosonyl-lipid IV(A). 2,3,2'3'-Tetrakis(3-hydroxytetradecanoyl)-D-glucosaminyl-1,6-beta-D-glucosamine 1,4'-bisphosphate + CMP-3-deoxy-D-manno-octulosonate <=> 3-Deoxy-D-manno-octulosonyl-lipid IV(A) + CMP (R04658, EC 2.4.99.12). Catalysed by 3-deoxy-D-manno-octulosonic-acid transferase: N646_2395.
8. 3-Deoxy-D-manno-octulosonyl-lipid IV(A) => KDO2-lipid IVA. 3-Deoxy-D-manno-octulosonyl-lipid IV(A) + CMP-3-deoxy-D-manno-octulosonate <=> KDO2-lipid IVA + CMP (R05074, EC 2.4.99.13). Catalysed by 3-deoxy-D-manno-octulosonic-acid transferase: N646_2395.
9. KDO2-lipid IVA => Lauroyl-KDO2-lipid IV(A). Dodecanoyl-[acyl-carrier protein] + KDO2-lipid IVA <=> Lauroyl-KDO2-lipid IV(A) + Acyl-carrier protein (R05146, EC 2.3.1.241). Catalysed by Kdo2-lipid IVA lauroyltransferase/acyltransferase: N646_0426, N646_1603, N646_2369.
10. Lauroyl-KDO2-lipid IV(A) => KDO2-lipid A. Tetradecanoyl-[acp] + Lauroyl-KDO2-lipid IV(A) <=> KDO2-lipid A + Acyl-carrier protein (R05075, EC 2.3.1.243). Catalysed by lauroyl-Kdo2-lipid IVA myristoyltransferase: N646_2398.

Further reactions
1-Dephospho-KDO2-lipid A => 1-PEtN-KDO2-lipid A. Phosphatidylethanolamine + 1-Dephospho-KDO2-lipid A <=> Diacylglycerol + 1-PEtN-KDO2-lipid A (R12202, EC 2.7.8.43). Catalysed by lipid A ethanolaminephosphotransferase: N646_3848.
4'-Dephosphorylated 1-PEtN-KDO-lipid A => H. pylori KDO-lipid A. 4'-Dephosphorylated 1-PEtN-KDO-lipid A + H2O <=> H. pylori KDO-lipid A + (R)-3-(Tetradecanoyloxy)hexadecanoic acid (R12204, EC 3.1.1.-). Catalysed by lipid A 3-O-deacylase: N646_0058.
3-Deoxy-D-manno-octulosonyl-lipid IV(A) => 4-O-Phospho-alpha-Kdo-(2->6)-lipid IVA. 3-Deoxy-D-manno-octulosonyl-lipid IV(A) + ATP <=> 4-O-Phospho-alpha-Kdo-(2->6)-lipid IVA + ADP (R09767, EC 2.7.1.166). Catalysed by 3-deoxy-D-manno-octulosonic acid kinase: N646_2384.
(9Z)-Hexadec-9-enoyl-KDO2-lipid IV(A) => Palmitoleoyl-myristoyl-KDO2-lipid A. Tetradecanoyl-[acp] + (9Z)-Hexadec-9-enoyl-KDO2-lipid IV(A) <=> Palmitoleoyl-myristoyl-KDO2-lipid A + Acyl-carrier protein (R12197, EC 2.3.1.243). Catalysed by lauroyl-Kdo2-lipid IVA myristoyltransferase: N646_2398.
KDO2-lipid A => KDO2-lipid A 1-(2-aminoethyl diphosphate). Phosphatidylethanolamine + KDO2-lipid A <=> Diacylglycerol + KDO2-lipid A 1-(2-aminoethyl diphosphate) (R11555, EC 2.7.8.43). Catalysed by lipid A ethanolaminephosphotransferase: N646_3848.
KDO2-lipid A 1-(2-aminoethyl diphosphate) => KDO2-lipid A 1,4'-bis(2-aminoethyl diphosphate). Phosphatidylethanolamine + KDO2-lipid A 1-(2-aminoethyl diphosphate) <=> Diacylglycerol + KDO2-lipid A 1,4'-bis(2-aminoethyl diphosphate) (R11557, EC 2.7.8.43). Catalysed by lipid A ethanolaminephosphotransferase: N646_3848.
KDO2-lipid A => 3'-O-Deacylated KDO2-lipid A. KDO2-lipid A + H2O <=> 3'-O-Deacylated KDO2-lipid A + (R)-3-(Tetradecanoyloxy)tetradecanoic acid (R12196, EC 3.1.1.-). Catalysed by lipid A 3-O-deacylase: N646_0058.
Octadecanoyl-[acyl-carrier protein] + H. pylori KDO2-lipid IVA <=> Stearoyl-KDO2-lipid IVA + Acyl-carrier protein (R12193, EC 2.3.1.-). Catalysed by Kdo2-lipid IVA lauroyltransferase/acyltransferase: N646_0426, N646_1603, N646_2369.
3-Deoxy-D-manno-octulosonyl-lipid IV(A) + CMP-3-deoxy-D-manno-octulosonate <=> Di[3-deoxy-D-manno-octulosonyl]-lipid IV(A) + CMP (R06285, EC 2.4.99.13). Catalysed by 3-deoxy-D-manno-octulosonic-acid transferase: N646_2395.

Other genes on the map
N646_2396: ADP-heptose-LPS heptosyltransferase II [K02843; EC 2.4.99.24]

Modules complete in this genome
KDO2-lipid A biosynthesis, Raetz pathway, LpxL-LpxM type (M00060)
